# Riboflavin metabolism - Phocoenobacter atlanticus
KEGG pathway patl00740
Organism: Phocoenobacter atlanticus (Prokaryotes > Bacteria > other Gammaproteobacteria > Phocoenobacter)
Derived from the reference map by orthology, which does not show that the pathway is active here.
Class: Metabolism > Metabolism of cofactors and vitamins

## Reactions
Riboflavin => FMN. ATP + Riboflavin <=> ADP + FMN (R00549, EC 2.7.1.26). Catalysed by riboflavin kinase / FMN adenylyltransferase: ribF (KGI96_00895).
FMN => FAD. ATP + FMN <=> Diphosphate + FAD (R00161, EC 2.7.7.2). Catalysed by riboflavin kinase / FMN adenylyltransferase: ribF.
FMN => Riboflavin. FMN + H2O <=> Riboflavin + Orthophosphate (R00548, EC 3.1.3.2). Catalysed by acid phosphatase (class B): aphA (KGI96_05255).
FMN => Reduced FMN. Reduced FMN + NAD+ <=> FMN + NADH + H+ (R05705, EC 1.5.1.36). Catalysed by flavin reductase (NADH): hpaC (KGI96_10160).
Dimethylallyl phosphate + Reduced FMN => Prenylated FMNH2. Dimethylallyl phosphate + Reduced FMN <=> Prenylated FMNH2 + Orthophosphate (R11225, EC 2.5.1.129). Catalysed by flavin prenyltransferase: KGI96_10950.
Riboflavin => Reduced riboflavin. Reduced riboflavin + NAD+ <=> Riboflavin + NADH + H+ (R09750, EC 1.5.1.36). Catalysed by flavin reductase (NADH): hpaC.
FAD => FADH2. FADH2 + NAD+ <=> FAD + NADH + H+ (R09748, EC 1.5.1.36). Catalysed by flavin reductase (NADH): hpaC.
Dimethylallyl diphosphate => Dimethylallyl phosphate. Dimethylallyl diphosphate + H2O <=> Dimethylallyl phosphate + Orthophosphate (R12896, EC 3.6.1.-). Catalysed by ADP-ribose diphosphatase: nudF (KGI96_08335).
